Pentose phosphate pathway in Prochlorococcus marinus str. NATL2A

Class: Carbohydrate degradation. Proteins placed by automatic annotation (unreviewed entries).

Sub-pathway: D-ribulose 5-phosphate from D-glucose 6-phosphate (oxidative stage)
Step 1 of 3: glucose-6-phosphate dehydrogenase (NADP(+)) (EC 1.1.1.49); glucose-6-phosphate dehydrogenase [NAD(P)(+)] (EC 1.1.1.363). Genes: zwf (PMN2A_0676, Q46K11)
  D-glucose 6-phosphate + NADP(+) = 6-phospho-D-glucono-1,5-lactone + NADPH + H(+) [RHEA:15841]
Step 2 of 3: 6-phosphogluconolactonase (EC 3.1.1.31). Genes: pgl (PMN2A_0177, Q46LF9)
  6-phospho-D-glucono-1,5-lactone + H2O = 6-phospho-D-gluconate + H(+) [RHEA:12556]
Step 3 of 3: phosphogluconate dehydrogenase (NADP(+)-dependent, decarboxylating) (EC 1.1.1.44). Genes: PMN2A_0176 (Q46LG0)
  6-phospho-D-gluconate + NADP(+) = D-ribulose 5-phosphate + CO2 + NADPH [RHEA:10116]
